Drug metabolism - cytochrome P450 in Virgibacillus doumboii
Subsystem of 2697503.3 (emmamglass/ProbioticsAndWomensHealth), a genome-scale metabolic model of Virgibacillus doumboii. It holds 4 reactions and 8 genes.
The model file names no subsystems; reactions are grouped by the subsystem or pathway that their identifiers have in BiGG, VMH, KEGG or MetaCyc, so a group may be only a fragment of its pathway.
The model names genes by KEGG entries, such as btk:BT9727_0165. These are probably homologs, not this organism's own genes.

- 2-Phenyl-1,3-propanediol monocarbamate + NAD <-> 3-Carbamoyl-2-phenylpropionaldehyde + NADH + H+ in the cytosol. 2-phenyl-1,3-propanediol monocarbamate:NAD+ oxidoreductase (EC 1.1.1.1), encoded by btk:BT9727_0165 or efa:EF0111 or btt:HD73_3744 or pasa:BAOM_3704 or jar:G7057_00280 or bxe:Bxe_B2518.
- 4-Hydroxy-5-phenyltetrahydro-1,3-oxazin-2-one + NAD -> 5-Phenyl-1,3-oxazinane-2,4-dione + NADH + H+ in the cytosol. 4-hydroxy-5-phenyltetrahydro-1,3-oxazin-2-one:NAD+ oxidoreductase (EC 1.1.1.1), encoded by btk:BT9727_0165 or efa:EF0111 or btt:HD73_3744 or pasa:BAOM_3704 or jar:G7057_00280 or bxe:Bxe_B2518.
- Aldophosphamide + NADH + H+ <-> Alcophosphamide + NAD in the cytosol. alcophosphamide:NAD+ oxidoreductase (EC 1.1.1.1), encoded by btk:BT9727_0165 or efa:EF0111 or btt:HD73_3744 or pasa:BAOM_3704 or jar:G7057_00280 or bxe:Bxe_B2518.
- GSH + Aldophosphamide <-> 4-Glutathionyl cyclophosphamide + H2O in the cytosol. 4-Glutathionyl Cyclophosphamide Hydrolase (EC 2.5.1.18), encoded by rbd:ALSL_1589 or sar:SAR0971.

Genes: btk:BT9727_0165, efa:EF0111, btt:HD73_3744, pasa:BAOM_3704, jar:G7057_00280, bxe:Bxe_B2518, rbd:ALSL_1589, sar:SAR0971